A KEGG organism pathway
Organism: Dipodomys spectabilis (banner-tailed kangaroo rat) (Eukaryotes > Animals > Mammals > Rodents)
The steps and any description are KEGG's general ones. This genome's genes are matched to them by orthology.

## Reaction sequence 1
1. Acetyl-CoA <=> Acetoacetyl-CoA. 2 Acetyl-CoA <=> CoA + Acetoacetyl-CoA (R00238, EC 2.3.1.9). Catalysed by acetyl-CoA C-acetyltransferase: Acat1 (122110403), 122116106, 122116108.
2. Acetoacetyl-CoA + Acetyl-CoA => (S)-3-Hydroxy-3-methylglutaryl-CoA. (S)-3-Hydroxy-3-methylglutaryl-CoA + CoA <=> Acetyl-CoA + H2O + Acetoacetyl-CoA (R01978, EC 2.3.3.10). Catalysed by hydroxymethylglutaryl-CoA synthase: Hmgcs2 (122110886), Hmgcs1 (122116936).
3. (S)-3-Hydroxy-3-methylglutaryl-CoA => (R)-Mevalonate. (R)-Mevalonate + CoA + 2 NADP+ <=> (S)-3-Hydroxy-3-methylglutaryl-CoA + 2 NADPH + 2 H+ (R02082, EC 1.1.1.34). Catalysed by hydroxymethylglutaryl-CoA reductase (NADPH): Hmgcr (122117118).
4. (R)-Mevalonate => (R)-5-Phosphomevalonate. ATP + (R)-Mevalonate <=> ADP + (R)-5-Phosphomevalonate (R02245, EC 2.7.1.36). Catalysed by mevalonate kinase: Mvk (122099047).
5. (R)-5-Phosphomevalonate => (R)-5-Diphosphomevalonate. ATP + (R)-5-Phosphomevalonate <=> ADP + (R)-5-Diphosphomevalonate (R03245, EC 2.7.4.2). Catalysed by phosphomevalonate kinase: Pmvk (122109171).
6. (R)-5-Diphosphomevalonate => Isopentenyl diphosphate. ATP + (R)-5-Diphosphomevalonate <=> ADP + Orthophosphate + Isopentenyl diphosphate + CO2 (R01121, EC 4.1.1.33). Catalysed by diphosphomevalonate decarboxylase: Mvd (122127963).
7. Isopentenyl diphosphate <=> Dimethylallyl diphosphate (R01123, EC 5.3.3.2). Catalysed by isopentenyl-diphosphate Delta-isomerase: 122113096.

## Reaction sequence 2
1. Dimethylallyl diphosphate + Isopentenyl diphosphate => Geranyl diphosphate. Dimethylallyl diphosphate + Isopentenyl diphosphate <=> Diphosphate + Geranyl diphosphate (R01658, EC 2.5.1.1). Catalysed by farnesyl diphosphate synthase: Fdps (122109630); geranylgeranyl diphosphate synthase, type III: Ggps1 (122113256).
2. Geranyl diphosphate + Isopentenyl diphosphate => trans,trans-Farnesyl diphosphate. Geranyl diphosphate + Isopentenyl diphosphate <=> Diphosphate + trans,trans-Farnesyl diphosphate (R02003, EC 2.5.1.10). Catalysed by farnesyl diphosphate synthase: Fdps; geranylgeranyl diphosphate synthase, type III: Ggps1.
3. trans,trans-Farnesyl diphosphate + Isopentenyl diphosphate => Geranylgeranyl diphosphate. trans,trans-Farnesyl diphosphate + Isopentenyl diphosphate <=> Diphosphate + Geranylgeranyl diphosphate (R02061, EC 2.5.1.29). Catalysed by geranylgeranyl diphosphate synthase, type III: Ggps1.

## Further reactions
* trans,trans-Farnesyl diphosphate => ditrans,polycis-Polyprenyl diphosphate. trans,trans-Farnesyl diphosphate + n Isopentenyl diphosphate <=> ditrans,polycis-Polyprenyl diphosphate + n Diphosphate (R05556, EC 2.5.1.87). Catalysed by ditrans,polycis-polyprenyl diphosphate synthase: Dhdds (122115276); dehydrodolichyl diphosphate syntase complex subunit NUS1: Nus1 (122107725).
* trans,trans-Farnesyl diphosphate => all-trans-Decaprenyl diphosphate. trans,trans-Farnesyl diphosphate + 7 Isopentenyl diphosphate <=> all-trans-Decaprenyl diphosphate + 7 Diphosphate (R09249, EC 2.5.1.91). Catalysed by decaprenyl-diphosphate synthase subunit 1: Pdss1 (122113263); decaprenyl-diphosphate synthase subunit 2: Pdss2 (122099795).
* trans,trans-Farnesyl diphosphate => S-Farnesyl protein. trans,trans-Farnesyl diphosphate + Protein-cysteine <=> S-Farnesyl protein + Diphosphate (R09844, EC 2.5.1.58). Catalysed by protein farnesyltransferase subunit beta: Fntb (122117965); protein farnesyltransferase/geranylgeranyltransferase type-1 subunit alpha: Fnta (122107673).
* S-Farnesyl protein => Protein C-terminal S-farnesyl-L-cysteine. S-Farnesyl protein + H2O <=> Protein C-terminal S-farnesyl-L-cysteine + Peptide (R09845, EC 3.4.24.84). Catalysed by STE24 endopeptidase: Zmpste24 (122105522); intramembrane prenyl-peptidase: Rce1 (122105283).
* Protein C-terminal S-farnesyl-L-cysteine => Protein C-terminal S-farnesyl-L-cysteine methyl ester. S-Adenosyl-L-methionine + Protein C-terminal S-farnesyl-L-cysteine <=> S-Adenosyl-L-homocysteine + Protein C-terminal S-farnesyl-L-cysteine methyl ester (R04496, EC 2.1.1.100). Catalysed by protein-S-isoprenylcysteine O-methyltransferase: Icmt (122102217).
* Farnesylcysteine => 2-trans,6-trans-Farnesal. Farnesylcysteine + Oxygen + H2O <=> 2-trans,6-trans-Farnesal + L-Cysteine + Hydrogen peroxide (R09562, EC 1.8.3.5, 1.8.3.6). Catalysed by prenylcysteine oxidase / farnesylcysteine lyase: Pcyox1 (122110515).

## Compounds on the reference map, across all species
Pyruvate; Acetyl-CoA; D-Glyceraldehyde 3-phosphate; Isopentenyl diphosphate; Dimethylallyl diphosphate; Acetoacetyl-CoA; Geranyl diphosphate; Geranylgeranyl diphosphate; (S)-3-Hydroxy-3-methylglutaryl-CoA; (R)-Mevalonate; trans,trans-Farnesyl diphosphate; (R)-5-Phosphomevalonate; (2E,6E)-Farnesol; (R)-5-Diphosphomevalonate; all-trans-Hexaprenyl diphosphate; cis-1,4-Polyisoprene; 2-trans,6-trans-Farnesal; all-trans-Nonaprenyl diphosphate; all-trans-Octaprenyl diphosphate; all-trans-Heptaprenyl diphosphate; Protein C-terminal S-farnesyl-L-cysteine; di-trans,poly-cis-Undecaprenyl diphosphate; Protein C-terminal S-farnesyl-L-cysteine methyl ester; Phytyl diphosphate; ditrans,polycis-Polyprenyl diphosphate; Polyprenol; 2-C-Methyl-D-erythritol 4-phosphate; 4-(Cytidine 5'-diphospho)-2-C-methyl-D-erythritol; 2-Phospho-4-(cytidine 5'-diphospho)-2-C-methyl-D-erythritol; 1-Deoxy-D-xylulose 5-phosphate; 2-C-Methyl-D-erythritol 2,4-cyclodiphosphate; 1-Hydroxy-2-methyl-2-butenyl 4-diphosphate; Isoprene; 2-cis,6-trans-Farnesyl diphosphate; all-trans-Decaprenyl diphosphate; trans,octacis-Decaprenyl diphosphate; Farnesylcysteine; 2-cis,6-cis-Farnesyl diphosphate; tritrans,heptacis-Undecaprenyl diphosphate; trans,polycis-Polyprenyl diphosphate; S-Farnesyl protein; trans,trans-Farnesyl phosphate; Isopentenyl phosphate; (R)-Mevalonate 3-phosphate; (R)-Mevalonate 3,5-bisphosphate; trans-Anhydromevalonate 5-phosphate

This pathway is Terpenoid backbone biosynthesis - Dipodomys spectabilis (banner-tailed kangaroo rat).
KEGG pathway dsp00900
Class: Metabolism > Metabolism of terpenoids and polyketides

Terpenoids, also known as isoprenoids, are a large class of natural products consisting of isoprene (C5) units. There are two biosynthetic pathways, the mevalonate pathway and the non-mevalonate pathway or the MEP/DOXP pathway, for the terpenoid building blocks: isopentenyl diphosphate (IPP) and dimethylallyl diphosphate (DMAPP). The action of prenyltransferases then generates higher-order building blocks: geranyl diphosphate (GPP), farsenyl diphosphate (FPP), and geranylgeranyl diphosphate (GGPP), which are the precursors of monoterpenoids (C10), sesquiterpenoids (C15), and diterpenoids (C20), respectively. Condensation of these building blocks gives rise to the precursors of sterols (C30) and carotenoids (C40). The MEP/DOXP pathway is absent in higher animals and fungi, but in green plants the MEP/DOXP and mevalonate pathways co-exist in separate cellular compartments. The MEP/DOXP pathway, operating in the plastids, is responsible for the formation of essential oil monoterpenes and linalyl acetate, some sesquiterpenes, diterpenes, and carotenoids and phytol. The mevalonate pathway, operating in the cytosol, gives rise to triterpenes, sterols, and most sesquiterpenes.

## Modules complete in this genome
* C10-C20 isoprenoid biosynthesis, non-plant eukaryotes (M00367)
* C5 isoprenoid biosynthesis, mevalonate pathway (M00095)

## Related pathways
* Glycolysis / Gluconeogenesis; Steroid biosynthesis; Ubiquinone and other terpenoid-quinone biosynthesis; Cysteine and methionine metabolism; N-Glycan biosynthesis
